Carbohydrate-active enzymes of one genome, by CAZy family (locus or protein name [GenBank protein]).
Glycoside Hydrolases (GH) in 29 proteins; GlycosylTransferases (GT) in 33 proteins; Carbohydrate Esterases (CE) in 5 proteins; Carbohydrate-Binding Modules (CBM) in 5 proteins

GH1 (1): ACRQ5B_06900 [XUY00854.1]
GH3 (1): ACRQ5B_10385 [XUX98795.1]
GH4 (1): ACRQ5B_10345 [XUX98787.1]
GH5 (1): ACRQ5B_10550 (fragment) [XUX98824.1]
GH13 (7): ACRQ5B_09685 [XUX98670.1]; ACRQ5B_03230 [XUY00242.1]; ACRQ5B_03165 [XUY00237.1]; ACRQ5B_03225 (TreS) [XUY00241.1]; ACRQ5B_02205 [XUY00080.1]; ACRQ5B_07705 [XUY00988.1]; ACRQ5B_10305 (TreY) [XUX98779.1]
GH15 (2): ACRQ5B_08315 [XUX98455.1]; ACRQ5B_12940 [XUX99186.1]
GH16 (1): ACRQ5B_02025 [XUY00051.1]
GH18 (1): ACRQ5B_01285 (fragment) [XUX99934.1]
GH25 (1): ACRQ5B_11495 (fragment) [XUX98963.1]
GH33 (2): ACRQ5B_04410 [XUY00430.1]; ACRQ5B_04405 (fragment) [XUY00429.1]
GH36 (1): ACRQ5B_07030 [XUY00872.1]
GH42 (1): ACRQ5B_07040 [XUY00874.1]
GH55 (1): ACRQ5B_08810 [XUX98538.1]
GH65 (1): ACRQ5B_04890 (fragment) [XUY00512.1]
GH176 (1): ACRQ5B_03770 [XUY00323.1]
GH184 (1): ACRQ5B_10865 [XUX98877.1]
GHnc (1): ACRQ5B_15150 [XUX99541.1]
GT2 (14): ACRQ5B_08885 [XUX98550.1]; ACRQ5B_11425 (fragment) [XUX98952.1]; ACRQ5B_11475 [XUX98960.1]; ACRQ5B_05960 [XUY00697.1]; ACRQ5B_11845 [XUX99016.1]; ACRQ5B_11850 [XUX99017.1]; ACRQ5B_01265 [XUX99930.1]; ACRQ5B_03575 [XUY00295.1]; ACRQ5B_11420 [XUX98951.1]; ACRQ5B_09390 [XUY01146.1]; ACRQ5B_09115 [XUX98589.1]; ACRQ5B_04350 [XUY00420.1]; ACRQ5B_14175 [XUX99390.1]; ACRQ5B_09140 [XUX98593.1]
GT4 (8): ACRQ5B_10335 (MshA) [XUX98785.1]; ACRQ5B_14390 (GlgA) [XUX99429.1]; ACRQ5B_01985 (fragment) [XUY00044.1]; ACRQ5B_09395 (fragment) [XUX98631.1]; ACRQ5B_09415 (fragment) [XUY01147.1]; ACRQ5B_00735 [XUY01230.1]; ACRQ5B_03620 (fragment) [XUY00303.1]; ACRQ5B_11450 [XUX98957.1]
GT26 (1): ACRQ5B_09005 (fragment) [XUX98570.1]
GT28 (1): ACRQ5B_16140 (MurG) [XUX99697.1]
GT35 (1): ACRQ5B_03235 (GlgP) [XUY00243.1]
GT39 (1): ACRQ5B_01435 [XUX99954.1]
GT51 (2): ACRQ5B_04060 (fragment) [XUY01101.1]; ACRQ5B_08400 [XUX98468.1]
GT87 (2): ACRQ5B_09620 (fragment) [XUX98659.1]; ACRQ5B_09600 [XUX98656.1]
GT119 (2): ACRQ5B_07815 (FtsW) (fragment) [XUY01008.1]; ACRQ5B_16145 (FtsW) [XUX99698.1]
GTnc (1): ACRQ5B_04945 [XUY00521.1]
CE4 (2): ACRQ5B_13210 [XUX99228.1]; ACRQ5B_04900 [XUY00514.1]
CE7 (1): ACRQ5B_04470 [XUY00442.1]
CE9 (2): ACRQ5B_04455 [XUY00439.1]; ACRQ5B_04185 [XUY00392.1]
CBM2 (1): ACRQ5B_10555 (fragment) [XUX98825.1]
CBM48+GH13 (4): ACRQ5B_10310 (TreZ) [XUX98780.1]; ACRQ5B_10300 (GlgX) [XUX98778.1]; ACRQ5B_03250 (GlgX) [XUY00246.1]; ACRQ5B_14065 (GlgX) [XUX99370.1]

The entry described above is Pseudarthrobacter sp. L19.